# Lysine degradation - Pieris brassicae (large cabbage white)
KEGG pathway pbx00310
Organism: Pieris brassicae (large cabbage white) (Eukaryotes > Animals > Insects > Lepidoptera)
Derived from the reference map by orthology, which does not show that the pathway is active here.
Class: Metabolism > Amino acid metabolism

## Lysine degradation, lysine => saccharopine => acetoacetyl-CoA (module M00032, partly present)
(1) L-Lysine => N6-(L-1,3-Dicarboxypropyl)-L-lysine. N6-(L-1,3-Dicarboxypropyl)-L-lysine + NADP+ + H2O <=> L-Lysine + 2-Oxoglutarate + NADPH + H+ (R00716, EC 1.5.1.8). Catalysed by alpha-aminoadipic semialdehyde synthase: LKRSDH (123720716).
(2) N6-(L-1,3-Dicarboxypropyl)-L-lysine <=> L-2-Aminoadipate 6-semialdehyde. N6-(L-1,3-Dicarboxypropyl)-L-lysine + NAD+ + H2O <=> L-Glutamate + L-2-Aminoadipate 6-semialdehyde + NADH + H+ (R02313, EC 1.5.1.9). Catalysed by alpha-aminoadipic semialdehyde synthase: LKRSDH.
(3) L-2-Aminoadipate 6-semialdehyde => L-2-Aminoadipate. L-2-Aminoadipate 6-semialdehyde + NAD+ + H2O <=> L-2-Aminoadipate + NADH + H+ (R03102, EC 1.2.1.31). Catalysed by aldehyde dehydrogenase family 7 member A1: Aldh7A1 (123720074). Alternatively: L-2-Aminoadipate 6-semialdehyde + NADP+ + H2O <=> L-2-Aminoadipate + NADPH + H+ (R03103, EC 1.2.1.31). Catalysed by aldehyde dehydrogenase family 7 member A1: Aldh7A1.
(4) L-2-Aminoadipate <=> 2-Oxoadipate. Reaction R01939. No gene is listed for this step.
(5) 2-Oxoadipate + Enzyme N6-(lipoyl)lysine => [Dihydrolipoyllysine-residue succinyltransferase] S-glutaryldihydrolipoyllysine. 2-Oxoadipate + Enzyme N6-(lipoyl)lysine <=> [Dihydrolipoyllysine-residue succinyltransferase] S-glutaryldihydrolipoyllysine + CO2 (R01940, EC 1.2.4.-). Catalysed by 2-oxoadipate dehydrogenase E1 component: 123711675. Alternatively: 2-Oxoadipate + Thiamin diphosphate <=> 4-Carboxy-1-hydroxybutyryl-ThPP + CO2 (R13166, EC 1.2.4.-). Catalysed by 2-oxoadipate dehydrogenase E1 component: 123711675. Then: 4-Carboxy-1-hydroxybutyryl-ThPP + Enzyme N6-(lipoyl)lysine <=> [Dihydrolipoyllysine-residue succinyltransferase] S-glutaryldihydrolipoyllysine + Thiamin diphosphate (R13167, EC 1.2.4.-). Catalysed by 2-oxoadipate dehydrogenase E1 component: 123711675.
(6) [Dihydrolipoyllysine-residue succinyltransferase] S-glutaryldihydrolipoyllysine => Glutaryl-CoA. Glutaryl-CoA + Enzyme N6-(dihydrolipoyl)lysine <=> CoA + [Dihydrolipoyllysine-residue succinyltransferase] S-glutaryldihydrolipoyllysine (R02571, EC 2.3.1.61). Catalysed by 2-oxoglutarate dehydrogenase E2 component (dihydrolipoamide succinyltransferase): 123716205, 123718061.
* Alternative to steps 5-6: 2-Oxoadipate => Glutaryl-CoA. 2-Oxoadipate + CoA + NAD+ <=> Glutaryl-CoA + CO2 + NADH + H+ (R01933, EC 1.2.1.-). Catalysed by dihydrolipoyl dehydrogenase: DLDH (123709009); 2-oxoglutarate dehydrogenase E2 component (dihydrolipoamide succinyltransferase): 123716205, 123718061; 2-oxoadipate dehydrogenase E1 component: 123711675.
(7) New starting compound: Enzyme N6-(dihydrolipoyl)lysine => Enzyme N6-(lipoyl)lysine. Enzyme N6-(dihydrolipoyl)lysine + NAD+ <=> Enzyme N6-(lipoyl)lysine + NADH + H+ (R07618, EC 1.8.1.4). Catalysed by dihydrolipoyl dehydrogenase: DLDH.
(8) From the product of step 6: Glutaryl-CoA => Crotonoyl-CoA. Glutaryl-CoA + Electron-transferring flavoprotein <=> Crotonoyl-CoA + Reduced electron-transferring flavoprotein + CO2 (R02488, EC 1.3.8.6). Catalysed by glutaryl-CoA dehydrogenase: 123710336.
(9) Crotonoyl-CoA => (S)-3-Hydroxybutanoyl-CoA. (S)-3-Hydroxybutanoyl-CoA <=> Crotonoyl-CoA + H2O (R03026, EC 4.2.1.17). Catalysed by enoyl-CoA hydratase: Echs1 (123712590); enoyl-CoA hydratase / long-chain 3-hydroxyacyl-CoA dehydrogenase: Mtpalpha (123711906).
(10) (S)-3-Hydroxybutanoyl-CoA <=> Acetoacetyl-CoA. (S)-3-Hydroxybutanoyl-CoA + NAD+ <=> Acetoacetyl-CoA + NADH + H+ (R01975, EC 1.1.1.35). Catalysed by 3-hydroxyacyl-CoA dehydrogenase: 123713118, 3HCD (123713618).

## Further reactions
* Acetoacetyl-CoA => Acetyl-CoA. 2 Acetyl-CoA <=> CoA + Acetoacetyl-CoA (R00238, EC 2.3.1.9). Catalysed by acetyl-CoA C-acetyltransferase: 123710501, Acat1 (123713410).
* Protein lysine => Procollagen 5-hydroxy-L-lysine. Protein lysine + 2-Oxoglutarate + Oxygen <=> Procollagen 5-hydroxy-L-lysine + Succinate + CO2 (R03376, EC 1.14.11.4). Catalysed by procollagen-lysine,2-oxoglutarate 5-dioxygenase, invertebrate: Plod (123718502).
* Procollagen 5-hydroxy-L-lysine => 5-(D-Galactosyloxy)-L-lysine-procollagen. UDP-alpha-D-galactose + Procollagen 5-hydroxy-L-lysine <=> UDP + 5-(D-Galactosyloxy)-L-lysine-procollagen (R03380, EC 2.4.1.50). Catalysed by collagen beta-1,O-galactosyltransferase: Cap-d3 (123718949).
* L-Hydroxylysine => 5-Phosphooxy-L-lysine. GTP + L-Hydroxylysine <=> GDP + 5-Phosphooxy-L-lysine (R03378, EC 2.7.1.81). Catalysed by hydroxylysine kinase: 123711325.
* Protein lysine => Protein N6-methyl-L-lysine. Protein lysine + S-Adenosyl-L-methionine <=> Protein N6-methyl-L-lysine + S-Adenosyl-L-homocysteine (R03875, EC 2.1.1.354, 2.1.1.356, 2.1.1.357, 2.1.1.360, 2.1.1.361, 2.1.1.367). Catalysed by [histone H3]-lysine9 N-methyltransferase (ecotropic virus integration site 1 protein): 123713422; [histone H3]-lysine4 N-trimethyltransferase ASH1L: ash1 (123707297); [histone H3]-lysine4 N-trimethyltransferase MLL1: trx (123712995); [histone H3]-lysine4 N-trimethyltransferase MLL3: 123712307; [histone H3]-lysine4 N-trimethyltransferase SETD1: Set1 (123709615); [histone H3]-lysine4/36 N-trimethyltransferase SMYD: Smyd3 (123707801); [histone H3]-lysine79 N-trimethyltransferase: gpp (123715877); [histone H4]-lysine20 N-methyltransferase SETD8: Set8 (123709244); [histone H3]-lysine27 N-trimethyltransferase EZH2: E(z) (123709915); [histone H3]-lysine36 N-dimethyltransferase SETMAR: 123707088.
* Protein N6-methyl-L-lysine => Protein N6,N6-dimethyl-L-lysine. S-Adenosyl-L-methionine + Protein N6-methyl-L-lysine <=> S-Adenosyl-L-homocysteine + Protein N6,N6-dimethyl-L-lysine (R04866, EC 2.1.1.354, 2.1.1.356, 2.1.1.357, 2.1.1.360, 2.1.1.362). Catalysed by [histone H3]-lysine4 N-trimethyltransferase ASH1L: ash1; [histone H3]-lysine4 N-trimethyltransferase MLL1: trx; [histone H3]-lysine4 N-trimethyltransferase MLL3: 123712307; [histone H3]-lysine4 N-trimethyltransferase SETD1: Set1; [histone H3]-lysine4/36 N-trimethyltransferase SMYD: Smyd3; [histone H3]-lysine79 N-trimethyltransferase: gpp; [histone H4]-N-methyl-L-lysine20 N-methyltransferase: Hmt4-20 (123714869); [histone H3]-lysine27 N-trimethyltransferase EZH2: E(z); [histone H3]-lysine36 N-dimethyltransferase SETMAR: 123707088.
* Protein N6,N6-dimethyl-L-lysine => Protein N6,N6,N6-trimethyl-L-lysine. S-Adenosyl-L-methionine + Protein N6,N6-dimethyl-L-lysine <=> S-Adenosyl-L-homocysteine + Protein N6,N6,N6-trimethyl-L-lysine (R04867, EC 2.1.1.354, 2.1.1.356, 2.1.1.360). Catalysed by [histone H3]-lysine4 N-trimethyltransferase ASH1L: ash1; [histone H3]-lysine4 N-trimethyltransferase MLL1: trx; [histone H3]-lysine4 N-trimethyltransferase MLL3: 123712307; [histone H3]-lysine4 N-trimethyltransferase SETD1: Set1; [histone H3]-lysine4/36 N-trimethyltransferase SMYD: Smyd3; [histone H3]-lysine79 N-trimethyltransferase: gpp; [histone H3]-lysine27 N-trimethyltransferase EZH2: E(z).
* 4-Trimethylammoniobutanal => 4-Trimethylammoniobutanoate. 4-Trimethylammoniobutanal + NAD+ + H2O <=> 4-Trimethylammoniobutanoate + NADH + H+ (R03283, EC 1.2.1.3). Catalysed by aldehyde dehydrogenase (NAD+): 123706984, 123707289, 123717174, 123717275, 123717276; aldehyde dehydrogenase family 7 member A1: Aldh7A1.
* 4-Trimethylammoniobutanoate => Carnitine. 4-Trimethylammoniobutanoate + 2-Oxoglutarate + Oxygen <=> Carnitine + Succinate + CO2 (R02397, EC 1.14.11.1). Catalysed by gamma-butyrobetaine dioxygenase: 123713949.

## Compounds on the reference map, across all species
Acetyl-CoA; 2-Oxoglutarate; Glycine; Succinate; L-Lysine; Thiamin diphosphate; Butanoyl-CoA; Acetoacetate; 2-Oxoadipate; Acetoacetyl-CoA; L-Pipecolate; 5-Aminopentanoate; N6-(L-1,3-Dicarboxypropyl)-L-lysine; (S)-2,3,4,5-Tetrahydropyridine-2-carboxylate; Carnitine; Glutarate; Glutaryl-CoA; D-Lysine; Crotonoyl-CoA; L-2-Aminoadipate; 5-Aminopentanamide; (R)-2-Hydroxyglutarate; (3S)-3,6-Diaminohexanoate; (S)-3-Hydroxybutanoyl-CoA; 4-Trimethylammoniobutanal; 4-Trimethylammoniobutanoate; (3S,5S)-3,5-Diaminohexanoate; Procollagen 5-hydroxy-L-lysine; (3S)-3-Hydroxy-N6,N6,N6-trimethyl-L-lysine; Cadaverine; Protein lysine; N6-Acetyl-L-lysine; 5-Acetamidopentanoate; (S)-2-Hydroxyglutarate; 6-Amino-2-oxohexanoate; 5-Oxopentanoate; 5-Phosphooxy-L-lysine; (S)-5-Amino-3-oxohexanoic acid; N6,N6,N6-Trimethyl-L-lysine; D-Lysopine; L-2-Aminoadipate 6-semialdehyde; Delta1-Piperideine-2-carboxylate; 5-(D-Galactosyloxy)-L-lysine-procollagen; (2R,5S)-2,5-Diaminohexanoate; L-3-Aminobutyryl-CoA; Protein N6-methyl-L-lysine; Protein N6,N6-dimethyl-L-lysine; Protein N6,N6,N6-trimethyl-L-lysine; 6-Acetamido-2-oxohexanoate; 2-Amino-5-oxohexanoate; [Dihydrolipoyllysine-residue succinyltransferase] S-glutaryldihydrolipoyllysine; 5-Aminopentanal; Enzyme N6-(lipoyl)lysine; Enzyme N6-(dihydrolipoyl)lysine; L-Hydroxylysine; 4-Carboxy-1-hydroxybutyryl-ThPP

## Related pathways
* Citrate cycle (TCA cycle); Biotin metabolism
